MapMan bin: Lipid metabolism > lipid degradation > glycerol metabolism > glycerol-3-phosphatase
Species: Brassica oleracea
Database: MapMan bin assignment (PLAZA 5.0)
Identifier: 5.7.4.1
Parent bin: Lipid metabolism > lipid degradation > glycerol metabolism

Genes assigned to this bin (2):
- BolC7t45942H
- BolC9t57781H
